A KEGG organism pathway
Organism: Arvicanthis niloticus (African grass rat) (Eukaryotes > Animals > Mammals > Rodents)
The steps and any description are KEGG's general ones. This genome's genes are matched to them by orthology.

Interactions and regulation (reference wiring, genes placed by orthology)
- Nrcam binds Nrcam.
- Nrcam activates the complex of Nrp2 + Plxna3 group (Plxna3, Plxna1, Plxna2, Plxna4), Ank2/Ank3, Ezr and Kcnq2/Kcnq3.
- Ank2/Ank3 binds Sptbn5 group (Sptbn5, Sptbn1, Sptbn4, Sptan1, Sptbn2).
- Ezr binds Actb/Actg1.
- F11r binds F11r.
- F11r activates Afdn, Rapgef6/Rapgef2, the complex of Pard3 + Pard6b/Pard6g/Pard6a + Prkci and Tjp1/Tjp2.
- Rapgef6/Rapgef2 activates Rap1a/Rap1b.
- Afdn activates Rap1a/Rap1b.
- Nfasc binds Nrcam.
- Cntn1/Cntn2 binds Nrcam.
- Gldn binds Nrcam.
- Ntn1 binds Dcc.
- Dcc activates Ptk2, Nck1, Pak1 and Plcg1/Plcg2.
- Ptk2 activates Fyn/Src.
- Fyn/Src activates Rhoa/117715446 [RHOA].
- Plcg1/Plcg2 activates D-myo-Inositol 1,4,5-trisphosphate.
- Pak1 activates Cdc42 and Rac1.
- Nck1 activates Cdc42 and Rac1.
- Ntn1 binds the complex of Unc5c group (Unc5c, Unc5a, Unc5d, Unc5b) + Dcc.
- The complex of Unc5c group + Dcc activates Ptpn11.
- Src activates the complex of Unc5c group + Dcc by phosphorylation.
- Ptk2 activates the complex of Unc5c group + Dcc by phosphorylation.
- Itga5/Itgb3 binds F11r.
- Itgal/Itgb2 binds F11r.
- Jam2/Jam3 binds Jam2.
- Jam2 activates the complex of Pard3 + Pard6b/Pard6g/Pard6a + Prkci and Tjp1/Tjp2.
- Itga4/Itgb1 binds Jam2.
- Jam2/Jam3 binds Jam3.
- Jam3 activates the complex of Pard3 + Pard6b/Pard6g/Pard6a + Prkci and Tjp1/Tjp2.
- Cxadr binds Jam3.
- Itgam/Itgb2 binds Jam3.
- L1cam binds L1cam.
- L1cam activates Kdr, Fgfr1, the complex of Nrp1 + Plxna3 group, Ank2/Ank3, Ezr and Map2.
- Map2 binds Tuba4a group (Tuba4a, Tubal3, Tuba8, Tuba1a, Tuba1b, Tubb1, Tubb4a, Tubb4b, Tubb6, Tubb3, Tubb, 117712095 [TUBA], 117714897 [TUBA], 117714960 [TUBA], 117718519 [TUBA], 117712412 [TUBB], 117713705 [TUBB], 117713711 [TUBB]).
- Cntn1/Cntn2 binds L1cam.
- Gldn binds Nfasc.
- Nfasc activates Ank2/Ank3, Ezr and Scn8a.
- Slit1/Slit2 binds Robo1/Robo2.
- Robo1/Robo2 activates Srgap1/Srgap3/Srgap2 and Abl1.
- Robo1/Robo2 inhibits Akt1/Akt2/Akt3.
- Abl1 inhibits Ctnnb1 by phosphorylation.
- Ctnnb1 binds Cdh2.
- Srgap1/Srgap3/Srgap2 inhibits Cdc42 and Rhoa/117715446 [RHOA].
- Akt1/Akt2/Akt3 inhibits Gsk3b by phosphorylation.
- Gsk3b inhibits Ctnnb1 by phosphorylation.
- Robo3 activates Robo1/Robo2.
- Itgax/Itgb2 binds Jam3.
- Itga5/Itgb3 binds Jam3.
- Igsf5 binds Igsf5.
- Igsf5 activates Magi1.
- Jaml/Jam3 binds Cxadr.
- Cxadr activates Tjp1, Mpdz, Magi1 and Rapgef6.
- Magi1 activates Rap1a/Rap1b.
- Rapgef6 activates Rap1a/Rap1b.
- Cxadr binds Cxadr.
- Nrcam binds Nfasc.
- The complex of Cntnap1 + Cntn1 binds Nfasc.
- Slit2 binds Robo2.
- Robo2 inhibits Nck1.
- Robo2 activates Srgap1/Srgap3/Srgap2.
- Srgap1/Srgap3/Srgap2 inhibits the complex of Myh11 group (Myh11, Myh10, Myh14, Myh9) + Myl9 group (Myl9, Myl6b, Myl6, 117693346 [MYL12], 117693665 [MYL12], 117694454 [MYL12]).
- Nck1 activates the complex of Wasl + Pak4 group (Pak4, Pak6, Pak1, Pak2, Pak3, Pak5).
- The complex of Wasl + Pak4 group activates Actb/Actg1.
- Nphs1 activates Nck1.
- Esam binds Esam.
- Esam activates Magi1.
- Clmp binds Clmp.
- Clmp activates Tjp1.
- Jaml binds Jaml.
- Cxadr binds Jaml.
- Cntn1 binds Cntn1.
- Cntn1 activates Epb41l3/Epb41l2/Epb41l1 and Fyn.
- Epb41l3/Epb41l2/Epb41l1 binds Sptan1/Sptbn2.
- Nfasc binds Cntn1.
- L1cam binds Cntn1.
- Nrcam binds Cntn1.
- Ptprz1 binds Cntn1.
- Cntn2 binds Cntn2.
- Cntn2 activates Epb41l3/Epb41l2/Epb41l1, Kcna1 group (Kcna1, Kcna2, Kcna4, Kcna6) and Lyn.
- Cntnap1 activates Cntn1.
- Slit2 binds the complex of Robo1 + Robo4.
- The complex of Robo1 + Robo4 activates Unc5c group, Cdc42, Pxn and Git1.
- Unc5c group inhibits Kdr.
- Git1 inhibits Arf6.
- Arf6 activates Rac1.
- Pxn inhibits Arf6.
- Cdc42 activates Baiap2.
- Baiap2 indirectly activates Actb/Actg1.
- Itga4/Itgb1 binds Jaml.
- Ptprd/Ptprf/Ptprs binds Ptprd/Ptprf/Ptprs.
- Ptprd/Ptprf/Ptprs activates Ppfia2 group (Ppfia2, Ppfia4, Ppfia3, Ppfia1), the complex of Caskin2/Caskin1 + Cask and Trio.
- Ppfia2 group activates Erc1, Rims1, Git1 and Grip2/Grip1.
- Trio activates Rhoa/117715446 [RHOA] and Rac1.
- Lrfn5 binds Ptprd/Ptprf/Ptprs.
- Lrrc4b binds Ptprd/Ptprf/Ptprs.
- Lrrc4c binds Ptprf.
- Ncam1/Ncam2 binds Cntn2.
- L1cam binds Cntn2.
- Nrcam binds Cntn2.
- App binds Cntn2.
- Ptprz1 binds Cntn2.
- Cntnap2 activates Cntn2.
- Nphs1 binds Nphs1 and Kirrel3/Kirrel1/Kirrel2.
- Kirrel3/Kirrel1/Kirrel2 activates Cd2ap, Tjp1, Nck1, the complex of Pard3 + Pard6b/Pard6g/Pard6a + Prkci and Cask.
- Nck1 indirectly activates Wasl.
- Wasl indirectly activates Arpc5l group (Arpc5l, Arpc5, Arpc4, Arpc3, Arpc1a, Arpc1b, Actr3, Actr3b, Actr2, Arpc2).
- Arpc5l group activates Actb/Actg1.
- Tjp1 indirectly activates Magi1/Magi2.
- Magi1/Magi2 activates Actb/Actg1.
- Cd2ap indirectly activates Nphs2.
- Nphs2 activates Trpc6 and Actb/Actg1.
- Nphs1 activates Cd2ap, Tjp1 and the complex of Pard3 + Pard6b/Pard6g/Pard6a + Prkci.
- Kirrel3/Kirrel1/Kirrel2 binds Nphs1 and Kirrel3/Kirrel1/Kirrel2.
- Ntrk3 binds Ptprs.
- Ptprs activates Ctnnb1 by dephosphorylation.
- Ctnnb1 binds Cdh1.
- Lrrtm4 binds Ptprs.
- Slitrk1 group (Slitrk1, Slitrk5, Slitrk6, Slitrk2) binds Ptprs.
- Il1rapl2/Il1rapl1 binds Ptprd.
- Ptprd activates Mtss1/Mtss2.
- Il1rap binds Ptprd.
- Nlgn3/Nlgn1/Nlgn2 binds Ptprd.
- Mpz binds Mpz.
- Mpz activates 117719044 [PMP2], Pmp22 and Mbp.
- Fga/Fgb/Fgg binds Icam1.
- Icam1 indirectly activates Prkca/Prkcb/Prkcg via Calcium cation.
- Icam1 indirectly activates Rhoa/Rac1/117715446 [RHOA].
- Icam1 activates Msn/Rdx/Ezr and Actn1/Actn4.
- Rhoa/Rac1/117715446 [RHOA] indirectly activates Ptk2, Bcar1, Pxn and Mylk2 group (Mylk2, Mylk4, Mylk, Mylk3).
- Rhoa/Rac1/117715446 [RHOA] activates Msn/Rdx/Ezr and Actn1/Actn4.
- Actn1/Actn4 binds Actb/Actg1.
- Msn/Rdx/Ezr binds Actb/Actg1.
- Prkca/Prkcb/Prkcg indirectly activates Mapk12 group (Mapk12, Mapk11, Mapk14, Mapk13), Mapk8/Mapk9 and Mapk3/Mapk1.
- Itgam/Itgb2 binds Icam1 and Icam2.
- Icam2 activates Msn/Rdx/Ezr and Actn1/Actn4.
- Itgal/Itgb2 binds Icam1 and Icam2.
- Slitrk1/Slitrk3/Slitrk2 binds Ptprd.
- Nectin3 group (Nectin3, Nectin1, Nectin4, 117702512 [NECTIN1]) binds Nectin1/117702512 [NECTIN1].
- Nectin1/117702512 [NECTIN1] activates Afdn.
- Afdn activates Lmo7, Ssx2ip, Actn1/Actn4, Sorbs1, Vcl and Cdc42.
- Ssx2ip activates Actb/Actg1.
- Lmo7 activates Actb/Actg1.
- Actn1/Actn4 activates Actb/Actg1.
- Cdc42 indirectly activates Iqgap1/117694557 [IQGAP1].
- Rap1a/Rap1b indirectly activates Iqgap1/117694557 [IQGAP1].
- Sorbs1 activates Actb/Actg1.
- Vcl activates Actb/Actg1.
- Nectin3/Nectin2 binds Nectin2.
- Nectin2 activates Afdn.
- Tigit binds Nectin2.
- GD1b/D-Galactosyl-N-acetyl-D-galactosaminyl-(N-acetylneuraminyl)-D-galactosyl-D-glucosylceramide/N-Acetylneuraminyl-D-galactosyl-N-acetyl-D-galactosaminyl-(N-acetylneuraminyl)-D-galactosyl-D-glucosylceramide binds Mag.
- Mag activates Tuba4a group and Dynll1 group (Dynll1, Dynll2, 117698072 [DYNLL], 117722581 [DYNLL]).
- 117697734 [CLEC4L_M] group (117697734 [CLEC4L_M], 117697735 [CLEC4L_M], 117697737 [CLEC4L_M], 117697739 [CLEC4L_M], 117697741 [CLEC4L_M], 117697742 [CLEC4L_M], 117697955 [CLEC4L_M], 117698172 [CLEC4L_M], 117698198 [CLEC4L_M], 117698206 [CLEC4L_M], 117698210 [CLEC4L_M], 117698273 [CLEC4L_M], 117698290 [CLEC4L_M], 143437489 [CLEC4L_M], 143437490 [CLEC4L_M], 143437492 [CLEC4L_M], 143437493 [CLEC4L_M], 143438148 [CLEC4L_M], 143438149 [CLEC4L_M], 143438152 [CLEC4L_M], 143438153 [CLEC4L_M], 143438154 [CLEC4L_M], 143438155 [CLEC4L_M], 143438156 [CLEC4L_M], 143438157 [CLEC4L_M]) binds Icam2.
- Slamf1 binds Slamf1.
- Slamf1 activates Sh2d1a, Ptpn6/Ptpn11, Inpp5d and Csk.
- Sh2d1a activates Fyn/Lck.
- Fyn/Lck activates Prkcq and Inpp5d by phosphorylation.
- Inpp5d indirectly activates Dok1/Dok2.
- Dok1/Dok2 indirectly activates Rasa1.
- Cd244 binds Cd48.
- Cd48 activates Sh2d1a, Ptpn6/Ptpn11, Inpp5d and Csk.
- Cd226 binds Nectin2.
- Nectin1 group (Nectin3, Nectin1, Nectin2, Nectin4, 117698686 [PVR], 117702512 [NECTIN1]) binds Nectin3.
- Nectin3 activates Afdn.
- Tigit binds Nectin3.
- Nectin1/Nectin4/117702512 [NECTIN1] binds Nectin4.
- Nectin4 activates Afdn.
- Cadm4 group (Cadm4, Cadm1, Cadm2, Cadm3, Nectin1, 117702512 [NECTIN1]) binds Cadm3.
- Cadm3 activates Cask, Mpp3/Pals2 and Epb41l3/Epb41l2/Epb41l1.
- Mpp3/Pals2 indirectly activates Actb/Actg1.
- Cask indirectly activates Actb/Actg1.
- Epb41l3/Epb41l2/Epb41l1 indirectly activates Actb/Actg1.
- Cadm1 group (Cadm1, Cadm2, Nectin3, Cadm3) binds Cadm1.
- Cadm1 activates Cask, Mpp3/Pals2 and Epb41l3/Epb41l2/Epb41l1.
- Cd2 binds Cd48.
- Cd48 binds Cd244.
- Cd244 activates Sh2d1a, Ptpn6/Ptpn11, Inpp5d and Csk.
- 117721463 [CD84] binds 117721463 [CD84].
- 117721463 [CD84] activates Sh2d1a, Ptpn6/Ptpn11, Inpp5d and Csk.
- Slamf6 binds Slamf6.
- Slamf6 activates Sh2d1a, Ptpn6/Ptpn11, Inpp5d and Csk.
- Slamf7 binds Slamf7.
- Slamf7 activates Sh2d1a, Ptpn6/Ptpn11, Inpp5d and Csk.
- Fyn activates Plcg1/Plcg2 by phosphorylation.
- Plcg1/Plcg2 indirectly activates Calcium cation.
- Plcg1/Plcg2 indirectly activates Mapk3/Mapk1.
- Crtam binds Cadm1.
- Nectin2/117698686 [PVR] binds Cd226.
- Cd226 activates the complex of Itgal/Itgb2 + Fyn and Grb2.
- Grb2 activates Lcp2.
- Grb2 indirectly activates Pik3r3 group (Pik3r3, Pik3r2, Pik3r1, Pik3cb, Pik3ca, Pik3cd).
- Pik3r3 group indirectly activates Akt1/Akt2/Akt3.
- Akt1/Akt2/Akt3 inhibits Foxo1 by phosphorylation.
- Lcp2 indirectly activates Vav2/Vav1/Vav3.
- Vav2/Vav1/Vav3 indirectly activates Plcg1/Plcg2.
- Cd80 binds Cd28.
- Cd28 activates Pik3r3 group and Grb2.
- Pik3r3 group indirectly activates Pdpk1.
- Pdpk1 indirectly activates Akt1/Akt2/Akt3.
- Cd86 binds Cd28.
- Nectin3/Nectin2/117698686 [PVR] binds Tigit.
- Tigit activates Grb2.
- Grb2 activates Inpp5d.
- Inpp5d indirectly inhibits Map2k1/Map2k2, Pik3r3 group and Traf6.

Genes
- Mylk2 (117703247): myosin light chain kinase 2, skeletal/cardiac muscle [K00907; EC 2.7.11.18]
- Mylk4 (117714098): myosin light chain kinase family member 4 isoform X1 [K00907; EC 2.7.11.18]
- Mylk (117717685): myosin light chain kinase, smooth muscle [K00907; EC 2.7.11.18]
- Mylk3 (117723537): myosin light chain kinase 3 isoform X1 [K00907; EC 2.7.11.18]
- Pik3cb (117693421): phosphatidylinositol 4,5-bisphosphate 3-kinase catalytic subunit beta isoform [K00922; EC 2.7.1.153]
- Pik3ca (117706649): phosphatidylinositol 4,5-bisphosphate 3-kinase catalytic subunit alpha isoform [K00922; EC 2.7.1.153]
- Pik3cd (117708986): phosphatidylinositol 4,5-bisphosphate 3-kinase catalytic subunit delta isoform isoform X1 [K00922; EC 2.7.1.153]
- Plcg1 (117703352): 1-phosphatidylinositol 4,5-bisphosphate phosphodiesterase gamma-1 [K01116; EC 3.1.4.11]
- Ctnnb1 (117693212): catenin beta-1 [K02105]
- Pik3r3 (117708961): phosphatidylinositol 3-kinase regulatory subunit gamma isoform X1 [K02649]
- Pik3r2 (117721973): phosphatidylinositol 3-kinase regulatory subunit beta isoform X1 [K02649]
- Pik3r1 (117723761): phosphatidylinositol 3-kinase regulatory subunit alpha isoform X2 [K02649]
- Prkca (117709948): protein kinase C alpha type isoform X1 [K02677; EC 2.7.11.13]
- Gsk3b (117718295): glycogen synthase kinase-3 beta isoform X1 [K03083; EC 2.7.11.26]
- Inpp5d (117722787): phosphatidylinositol 3,4,5-trisphosphate 5-phosphatase 1 isoform X2 [K03084; EC 3.1.3.86]
- Traf6 (117703656): TNF receptor-associated factor 6 [K03175; EC 2.3.2.27]
- Fga (117707632): fibrinogen alpha chain [K03903]
- Fgb (117707813): fibrinogen beta chain isoform X1 [K03904]
- Fgg (117707110): fibrinogen gamma chain isoform X1 [K03905]
- Pard3 (117722857): partitioning defective 3 homolog isoform X1 [K04237]
- Rasa1 (117700410): ras GTPase-activating protein 1 [K04352]
- Rasa1 (143440365): Ras GTPase-activating protein 1 [K04352]
- Rap1a (117707587): ras-related protein Rap-1A [K04353]
- Fgfr1 (117722071): fibroblast growth factor receptor 1 isoform X1 [K04362; EC 2.7.10.1]
- Grb2 (117711195): growth factor receptor-bound protein 2 [K04364]
- Map2k1 (117699009): dual specificity mitogen-activated protein kinase kinase 1 [K04368; EC 2.7.12.2]
- Map2k1 (143439404): dual specificity mitogen-activated protein kinase kinase 1 [K04368; EC 2.7.12.2]
- Map2k2 (117696143): dual specificity mitogen-activated protein kinase kinase 2 isoform X1 [K04369; EC 2.7.12.2]
- Map2k2 (143435803): dual specificity mitogen-activated protein kinase kinase 2 isoform X1 [K04369; EC 2.7.12.2]
- Mapk3 (117693439): mitogen-activated protein kinase 3 [K04371; EC 2.7.11.24]
- Mapk1 (117717711): mitogen-activated protein kinase 1 [K04371; EC 2.7.11.24]
- Rac1 (117697870): ras-related C3 botulinum toxin substrate 1 isoform X1 [K04392]
- Rac1 (143438080): ras-related C3 botulinum toxin substrate 1 isoform X1 [K04392]
- Cdc42 (117708461): cell division control protein 42 homolog isoform X1 [K04393]
- Pak1 (117715539): serine/threonine-protein kinase PAK 1 [K04409; EC 2.7.11.1]
- Pak2 (117717699): serine/threonine-protein kinase PAK 2 [K04410; EC 2.7.11.1]
- Mapk8 (117705037): mitogen-activated protein kinase 8 isoform X1 [K04440; EC 2.7.11.24]
- Mapk9 (117709966): mitogen-activated protein kinase 9 isoform X1 [K04440; EC 2.7.11.24]
- Mapk12 (117718601): mitogen-activated protein kinase 12 isoform X1 [K04441; EC 2.7.11.24]
- Mapk11 (117718602): mitogen-activated protein kinase 11 [K04441; EC 2.7.11.24]
- Mapk14 (117724304): mitogen-activated protein kinase 14 isoform X1 [K04441; EC 2.7.11.24]
- Mapk13 (117724423): mitogen-activated protein kinase 13 [K04441; EC 2.7.11.24]
- Akt1 (117697536): RAC-alpha serine/threonine-protein kinase isoform X1 [K04456; EC 2.7.11.1]
- Akt2 (117706636): RAC-beta serine/threonine-protein kinase isoform X1 [K04456; EC 2.7.11.1]
- Akt3 (117721481): RAC-gamma serine/threonine-protein kinase isoform X1 [K04456; EC 2.7.11.1]
- Akt1 (143436721): RAC-alpha serine/threonine-protein kinase [K04456; EC 2.7.11.1]
- 117715446: Ras homolog gene family, member A [K04513]
- Rhoa (117725075): transforming protein RhoA [K04513]
- App (117717816): amyloid beta A4 protein [K04520]
- Il1rap (117718055): interleukin-1 receptor accessory protein isoform X1 [K04723]
- Scn8a (117718532): voltage-gated sodium channel type VIII alpha [K04840]
- Kcna1 (117714650): potassium voltage-gated channel Shaker-related subfamily A member 1 [K04874]
- Kcna2 (117707096): potassium voltage-gated channel Shaker-related subfamily A member 2 [K04875]
- Kcna4 (117704650): potassium voltage-gated channel Shaker-related subfamily A member 4 [K04877]
- Kcna6 (117715321): potassium voltage-gated channel Shaker-related subfamily A member 6 [K04879]
- Kcnq2 (117703295): potassium voltage-gated channel KQT-like subfamily member 2 [K04927]
- Kcnq3 (117719377): potassium voltage-gated channel KQT-like subfamily member 3 [K04928]
- Trpc6 (143439689): transient receptor potential cation channel subfamily C member 6 [K04969]
- Kdr (117712867): vascular endothelial growth factor receptor 2 [K05098; EC 2.7.10.1]
- Ntrk3 (117723170): NT-3 growth factor receptor isoform X1 [K05101; EC 2.7.10.1]
- Il1rapl2 (117695358): X-linked interleukin-1 receptor accessory protein-like 2 [K05170]
- Il1rapl1 (117695538): interleukin-1 receptor accessory protein-like 1 [K05170]
- Cd80 (117718031): T-lymphocyte activation antigen CD80 [K05412]
- Cd86 (117718089): T-lymphocyte activation antigen CD86 [K05413]
- Baiap2 (117710564): BAR\/IMD domain-containing adapter protein 2 isoform X1 [K05627]
- Magi2 (117720485): membrane-associated guanylate kinase, WW and PDZ domain-containing protein 2 [K05629]
- Magi1 (117714733): membrane-associated guanylate kinase, WW and PDZ domain-containing protein 1 isoform X1 [K05631]
- Cdh1 (117722998): cadherin-1 [K05689]
- Actb (117697924): actin, cytoplasmic 1 [K05692]
- Actg1 (117710865): actin, cytoplasmic 2 [K05692]
- Actb (143438064): actin beta/gamma 1 [K05692]
- Ptprf (117708182): receptor-type tyrosine-protein phosphatase F isoform X3 [K05695; EC 3.1.3.48]
- Ptpn6 (117714883): tyrosine-protein phosphatase non-receptor type 6 isoform X1 [K05697; EC 3.1.3.48]
- Actn1 (117697098): alpha-actinin-1 isoform X1 [K05699]
- Actn4 (117721403): alpha-actinin-4 isoform X1 [K05699]
- Actn1 (143437045): alpha-actinin-1 isoform X1 [K05699]
- Vcl (117705151): vinculin isoform X1 [K05700]
- Tjp1 (117703064): tight junction protein ZO-1 isoform X1 [K05701]
- Afdn (117700252): afadin isoform X1 [K05702]
- Afdn (143440014): afadin [K05702]
- Fyn (117724160): tyrosine-protein kinase Fyn isoform X1 [K05703; EC 2.7.10.2]
- Src (117703400): proto-oncogene tyrosine-protein kinase Src isoform X1 [K05704; EC 2.7.10.2]
- Itgal (117710925): integrin alpha-L isoform X1 [K05718]
- Itgb1 (117723085): integrin beta-1 [K05719]
- Ptk2 (117718495): focal adhesion kinase 1 isoform X1 [K05725; EC 2.7.10.2]
- Bcar1 (117723039): breast cancer anti-estrogen resistance protein 1 isoform X1 [K05726]
- Csk (117698973): tyrosine-protein kinase CSK [K05728; EC 2.7.10.4]
- Csk (143439344): tyrosine-protein kinase CSK [K05728; EC 2.7.10.4]
- Vav2 (117703912): guanine nucleotide exchange factor VAV2 isoform X1 [K05730]
- Vav1 (117705309): proto-oncogene vav isoform X1 [K05730]
- Vav3 (117707010): guanine nucleotide exchange factor VAV3 isoform X1 [K05730]
- Pak3 (117694093): serine/threonine-protein kinase PAK 3 isoform X1 [K05733; EC 2.7.11.1]
- Pak4 (117721282): serine/threonine-protein kinase PAK 4 [K05734; EC 2.7.11.1]
- Pak6 (117704448): serine/threonine-protein kinase PAK 6 [K05735; EC 2.7.11.1]
- Pak5 (117704567): serine/threonine-protein kinase PAK 5 isoform X1 [K05736; EC 2.7.11.1]
- Git1 (117710655): ARF GTPase-activating protein GIT1 isoform X1 [K05737]
- Arpc5l (117703049): actin-related protein 2/3 complex subunit 5-like protein [K05754]
- Arpc5 (117716311): actin-related protein 2/3 complex subunit 5 [K05754]
- Arpc4 (117714669): actin-related protein 2/3 complex subunit 4 [K05755]
- Arpc3 (117697653): actin-related protein 2/3 complex subunit 3 [K05756]
- Arpc3 (143437742): actin-related protein 2\/3 complex subunit 3 [K05756]
- Arpc1a (117697994): actin-related protein 2/3 complex subunit 1A [K05757]
- Arpc1b (117698281): actin-related protein 2/3 complex subunit 1B [K05757]
- Arpc1a (143438109): actin-related protein 2\/3 complex subunit 1A [K05757]
- Arpc1b (143438123): actin-related protein 2\/3 complex subunit 1B [K05757]
- Arpc2 (117705773): actin-related protein 2/3 complex subunit 2 [K05758]
- Pxn (117697756): paxillin isoform X1 [K05760]
- Pxn (143437635): paxillin [K05760]
- Rdx (117699413): radixin [K05762]
- Rdx (143439201): radixin [K05762]
- Msn (117694351): moesin [K05763]
- Lyn (117698663): tyrosine-protein kinase Lyn isoform X1 [K05854; EC 2.7.10.2]
- Lyn (143438577): tyrosine-protein kinase Lyn isoform X1 [K05854; EC 2.7.10.2]
- Lck (117708651): LOW QUALITY PROTEIN: tyrosine-protein kinase Lck [K05856; EC 2.7.10.2]
- Plcg2 (117723064): 1-phosphatidylinositol 4,5-bisphosphate phosphodiesterase gamma-2 [K05859; EC 3.1.4.11]
- Prkci (117706861): protein kinase C iota type [K06069; EC 2.7.11.13]
- Nectin1 (117699019): nectin-1 isoform X1 [K06081]
- 117702512: LOW QUALITY PROTEIN: nectin-1-like [K06081]
- Nectin1 (143439066): nectin-1 [K06081]
- Lmo7 (117705226): LIM domain only protein 7 isoform X9 [K06084]
- Ssx2ip (117706707): synovial sarcoma, X breakpoint 2 interacting protein [K06085]
- Sorbs1 (117714347): sorbin and SH3 domain-containing protein 1 isoform X1 [K06086]
- F11r (117722065): junctional adhesion molecule A [K06089]
- Pard6b (117704526): partitioning defective 6 homolog beta isoform X1 [K06093]
- Pard6g (117720011): partitioning defective 6 homolog gamma [K06093]
- Pard6a (117723270): partitioning defective 6 homolog alpha isoform X1 [K06093]
- Mpdz (117709374): multiple PDZ domain protein isoform X1 [K06095]
- Tjp2 (117710400): tight junction protein ZO-2 isoform X1 [K06098]
- Cask (117694078): peripheral plasma membrane protein CASK isoform X3 [K06103; EC 2.7.11.1]
- Sptan1 (117702594): spectrin alpha chain, non-erythrocytic 1 isoform X1 [K06114]
- Sptbn5 (117704167): spectrin beta chain, non-erythrocytic 5 [K06115]
- Sptbn1 (117712460): spectrin beta chain, non-erythrocytic 1 isoform X1 [K06115]
- Sptbn4 (117713781): spectrin beta chain, non-erythrocytic 4 isoform X1 [K06115]
- Pdpk1 (117710000): 3-phosphoinositide-dependent protein kinase 1 isoform X2 [K06276; EC 2.7.11.1]
- Cd2 (117707669): T-cell surface antigen CD2 [K06449]
- Itgam (117712470): integrin alpha-M isoform X1 [K06461]
- Itgax (117715603): integrin alpha-X isoform X1 [K06462]
- Itgb2 (117724530): integrin beta-2 [K06464]
- Cd28 (117706160): T-cell-specific surface glycoprotein CD28 [K06470]
- Cd48 (117721856): CD48 antigen [K06479]
- Itga4 (117703740): integrin alpha-4 isoform X1 [K06483]
- Itga5 (117718748): integrin alpha-5 [K06484]
- Icam1 (117714210): intercellular adhesion molecule 1 [K06490]
- Ncam1 (117698907): neural cell adhesion molecule 1 isoform X1 [K06491]
- Ncam2 (117717486): neural cell adhesion molecule 2 isoform X1 [K06491]
- Ncam1 (143439166): neural cell adhesion molecule 1 isoform X1 [K06491]
- Itgb3 (117710850): integrin beta-3 [K06493]
- 117721463: SLAM family member 5-like isoform X1 [K06511]
- Icam2 (117710756): intercellular adhesion molecule 2 [K06523]
- Nectin2 (117718608): nectin-2 isoform X1 [K06531]
- Slamf1 (117722045): signaling lymphocytic activation molecule [K06536]
- 117698686: nectin-2-like [K06539]
- L1cam (117694783): neural cell adhesion molecule L1 isoform X1 [K06550]
- 117697734: CD209 antigen-like protein A [K06563]
- 117697735: CD209 antigen-like protein C [K06563]
- 117697737: CD209 antigen-like protein C [K06563]
- 117697739: CD209 antigen-like protein C [K06563]
- 117697741: CD209 antigen-like protein A [K06563]
- 117697742: CD209 antigen-like protein C [K06563]
- 117697955: CD209 antigen-like protein B isoform X1 [K06563]
- 117698172: CD209 antigen-like protein E [K06563]
- 117698198: CD209 antigen-like protein A isoform X1 [K06563]
- 117698206: CD209 antigen-like protein C [K06563]
- 117698210: CD209 antigen-like protein D [K06563]
- 117698273: CD209 antigen-like protein E isoform X1 [K06563]
- 117698290: CD209 antigen-like protein E [K06563]
- 143437489: CD209 antigen-like protein C isoform X1 [K06563]
- 143437490: CD209 antigen-like protein C isoform X1 [K06563]
- 143437492: CD209 antigen-like protein C [K06563]
- 143437493: CD209 antigen-like protein C [K06563]
- 143438148: CD209 antigen-like protein C [K06563]
- 143438149: CD209 antigen-like protein C [K06563]
- 143438152: CD209 antigen-like protein C [K06563]
- 143438153: CD209 antigen-like protein C isoform X1 [K06563]
- 143438154: CD209 antigen-like protein B isoform X1 [K06563]
- 143438155: CD209 antigen-like protein D isoform X1 [K06563]
- 143438156: CD209 antigen-like protein E [K06563]
- 143438157: CD209 antigen-like protein A [K06563]
- Cd226 (117719958): CD226 antigen isoform X1 [K06567]
- Cd244 (117721365): natural killer cell receptor 2B4 [K06582]
- Nectin3 (117717815): nectin-3 isoform X1 [K06592]
- Nectin4 (117721957): poliovirus receptor-related 4 [K06593]
- Abl1 (117702844): tyrosine-protein kinase ABL1 isoform X1 [K06619; EC 2.7.10.2]
- Nrp1 (117722958): neuropilin-1 isoform X1 [K06724]
- Slamf7 (117721767): SLAM family member 7 isoform X1 [K06733]
- Jam2 (117717802): junctional adhesion molecule B [K06735]
- Cdh2 (117719656): cadherin-2 [K06736]
- Robo1 (117717636): roundabout, axon guidance receptor 1 [K06753]
- Robo2 (117717669): roundabout, axon guidance receptor 2 [K06754]
- Robo3 (117699136): roundabout, axon guidance receptor 3 [K06755]
- Nrcam (117716731): neuronal cell adhesion molecule [K06756]
- Nfasc (117715967): neurofascin [K06757]
- Cntn1 (117718603): contactin 1 [K06759]
- Cntn2 (117716363): contactin 2 [K06760]
- Dcc (117720198): netrin receptor DCC [K06765]
- Mpz (117721577): myelin protein zero [K06770]
- Mag (117699106): myelin associated glycoprotein [K06771]
- Ptprd (117708881): receptor-type tyrosine-protein phosphatase delta isoform X1 [K06777; EC 3.1.3.48]
- Ptprs (117705262): receptor-type tyrosine-protein phosphatase S isoform X1 [K06778; EC 3.1.3.48]
- Cadm3 (117721426): cell adhesion molecule 3 [K06780]
- Cadm1 (117698990): cell adhesion molecule 1 [K06781]
- Cadm2 (117718285): cell adhesion molecule 2 [K06782]
- Cadm4 (117704727): cell adhesion molecule 4 [K06783]
- Robo4 (117699145): roundabout, axon guidance receptor 4 [K06784]
- Jam3 (117714250): junctional adhesion molecule C [K06785]
- Igsf5 (117717659): immunoglobulin superfamily member 5 [K06786]
- Esam (143438975): endothelial cell adhesion molecule [K06787]
- Cxadr (117717788): coxsackievirus and adenovirus receptor [K06788]
- Clmp (143439042): adipocyte-specific adhesion molecule [K06789]
- Nrp2 (117706212): neuropilin-2 isoform X1 [K06819]
- Plxna3 (117694795): plexin A [K06820]
- Plxna1 (117714852): plexin A [K06820]
- Plxna2 (117716089): plexin A [K06820]
- Plxna4 (117720587): plexin A [K06820]
- Slit1 (117709811): slit 1 [K06838]
- Slit2 (117712324): slit 2 [K06839]
- Ntn1 (117711419): netrin 1 [K06843]
- Foxo1 (117706979): forkhead box protein O1 [K07201]
- Ptpn11 (143437709): tyrosine-protein phosphatase non-receptor type 11 isoform X1 [K07293; EC 3.1.3.48]
- Lcp2 (117711096): lymphocyte cytosolic protein 2 isoform X1 [K07361]
- Nck1 (117693858): NCK adaptor protein 1 [K07365]
- Tuba4a (117705322): tubulin alpha-4A chain isoform X1 [K07374]
- 117712095: tubulin alpha chain-like [K07374]
- Tubal3 (117714111): tubulin alpha chain-like 3 [K07374]
- 117714897: tubulin alpha-3 chain [K07374]
- 117714960: tubulin alpha-3 chain isoform X1 [K07374]
- Tuba8 (117715120): tubulin alpha-8 chain [K07374]
- Tuba1a (117718493): tubulin alpha-1A chain [K07374]
- Tuba1b (117718494): tubulin alpha-1B chain [K07374]
- 117718519: tubulin alpha-1C chain [K07374]
- Tubb1 (117703272): tubulin beta-1 chain [K07375]
- Tubb4a (117705423): tubulin beta-4A chain [K07375]
- Tubb4b (117710544): tubulin beta-4B chain [K07375]
- 117712412: LOW QUALITY PROTEIN: tubulin beta chain-like [K07375]
- 117713705: tubulin beta-2B chain [K07375]
- 117713711: tubulin beta-2A chain [K07375]
- Tubb6 (117719923): tubulin beta-6 chain [K07375]
- Tubb3 (117723291): tubulin beta-3 chain [K07375]
- Tubb (117724446): tubulin beta chain [K07375]
- Nlgn3 (117694399): neuroligin-3 isoform X1 [K07378]
- Nlgn1 (117707655): neuroligin-1 isoform X5 [K07378]
- Nlgn2 (117710443): neuroligin-2 isoform X1 [K07378]
- Cntnap1 (117710710): contactin associated protein 1 [K07379]
- Cntnap2 (117720410): contactin associated protein-like 2 [K07380]
- Unc5c (117707731): netrin receptor unc-5 [K07521]
- Unc5a (117713921): netrin receptor unc-5 [K07521]
- Unc5d (117721725): netrin receptor unc-5 [K07521]
- Unc5b (117724559): netrin receptor unc-5 [K07521]
- Lrrc4c (117704325): netrin-G1 ligand [K07523]
- Srgap1 (117696337): SLIT-ROBO Rho GTPase activating protein [K07526]
- Srgap3 (117715487): SLIT-ROBO Rho GTPase-activating protein 3 isoform X2 [K07526]
- Srgap2 (117716526): SLIT-ROBO Rho GTPase-activating protein 2 isoform X3 [K07526]
- Srgap1 (143436257): SLIT-ROBO Rho GTPase-activating protein 1 isoform X1 [K07526]
- Rap1b (117696422): ras-related protein Rap-1b [K07836]
- Rap1b (143436226): Ras-related protein Rap-1B [K07836]
- Arf6 (117716950): ADP-ribosylation factor 6 [K07941]
- Sh2d1a (117694767): SH2 domain-containing protein 1A [K07990]
- Ezr (117700121): ezrin isoform X1 [K08007]
- Ezr (143440067): ezrin [K08007]
- Rapgef2 (117707165): rap guanine nucleotide exchange factor 2 isoform X1 [K08018]
- Rapgef6 (117711427): rap guanine nucleotide exchange factor 6 isoform X1 [K08020]
- Ptprz1 (117720603): receptor-type tyrosine-protein phosphatase zeta isoform X3 [K08114; EC 3.1.3.48]
- Trio (117724005): triple functional domain protein isoform X1 [K08810; EC 2.7.11.1]
- Ank2 (117706892): ankyrin-2 isoform X1 [K09255]
- Ank3 (117724447): ankyrin-3 isoform X1 [K09259]
- Myh11 (117710172): myosin-11 isoform X1 [K10352]
- Myh10 (117711001): myosin-10 isoform X1 [K10352]
- Myh14 (117713822): myosin-14 isoform X1 [K10352]
- Myh9 (117719233): myosin-9 [K10352]
- 117698072: dynein light chain 1, cytoplasmic-like [K10418]
- Dynll1 (117698414): dynein light chain 1, cytoplasmic [K10418]
- Dynll2 (117711225): dynein light chain 2, cytoplasmic [K10418]
- 117722581: dynein light chain 1, cytoplasmic-like [K10418]
- Dynll1 (143437624): dynein light chain LC8-type [K10418]
- Map2 (117704989): microtubule-associated protein 2 isoform X1 [K10430]
- Myl6b (117696658): myosin light chain 6B [K12751]
- Myl6 (117696659): myosin light polypeptide 6 isoform X1 [K12751]
- Myl6b (143436369): myosin light chain 6 [K12751]
- Myl6 (143436370): myosin light chain 6 [K12751]
- Myl9 (117704222): myosin regulatory light polypeptide 9 [K12755]
- 117693346: myosin regulatory light chain RLC-A [K12757]
- 117693665: myosin regulatory light chain 12B [K12757]
- 117694454: myosin regulatory light chain 12B-like [K12757]
- Cd2ap (117722518): CD2-associated protein isoform X3 [K13738]
- Dok1 (117715645): docking protein 1 [K14752]
- Rims1 (117722176): regulating synaptic membrane exocytosis protein 1 isoform X45 [K15291]
- Erc1 (117714885): LOW QUALITY PROTEIN: ELKS\/Rab6-interacting\/CAST family member 1 [K16072]
- Tigit (117717683): T-cell immunoreceptor with Ig and ITIM domains [K16350]
- Lrfn5 (117717304): leucine-rich repeat and fibronectin type-III domain-containing protein 5 [K16358]
- Lrrc4b (117698307): netrin-G3 ligand [K16360]
- Crtam (117699326): cytotoxic and regulatory T-cell molecule isoform X1 [K16361]
- Crtam (143439045): cytotoxic and regulatory T-cell molecule isoform X1 [K16361]
- Gldn (143439221): gliomedin [K16364]
- 117694557: LOW QUALITY PROTEIN: ras GTPase-activating-like protein IQGAP1 [K16848]
- Iqgap1 (117708637): ras GTPase-activating-like protein IQGAP1 [K16848]
- Slamf6 (117721462): SLAM family member 6 [K16852]
- Actr2 (117712651): actin-related protein 2 isoform X1 [K17260]
- Mbp (117719582): myelin basic protein [K17269]
- Prkcq (117714103): protein kinase C theta type [K18052; EC 2.7.11.13]
- Nphs2 (117716154): podocin [K18268]
- Actr3 (117716097): actin-related protein 3 [K18584]
- Actr3b (117720567): actin-related protein 3B isoform X1 [K18584]
- Pmp22 (117711494): peripheral myelin protein 22 [K19289]
- Prkcb (117717067): protein kinase C beta type isoform X1 [K19662; EC 2.7.11.13]
- Prkcg (117701003): protein kinase C gamma type isoform X1 [K19663; EC 2.7.11.13]
- Prkcg (143440904): protein kinase C gamma type [K19663; EC 2.7.11.13]
- Mtss1 (117718941): protein MTSS 1 isoform X2 [K20128]
- Mtss2 (117722972): protein MTSS 2 isoform X1 [K20128]
- Dok2 (117705791): docking protein 2 [K20234]
- Grip2 (117715651): glutamate receptor-interacting protein 2 isoform X5 [K20251]
- Grip1 (143436236): glutamate receptor-interacting protein 1 isoform X1 [K20251]
- Caskin2 (117709980): caskin-2 isoform X1 [K21952]
- Caskin1 (117710961): caskin-1 isoform X1 [K21952]
- Wasl (117720520): actin nucleation-promoting factor WASL isoform X1 [K23612]
- Sptbn2 (117723696): spectrin beta chain, non-erythrocytic 2 [K23932]
- Epb41l3 (117693248): band 4.1-like protein 1/2/3 [K23961]
- Epb41l2 (117700991): band 4.1-like protein 1/2/3 [K23961]
- Epb41l1 (117703692): band 4.1-like protein 1/2/3 [K23961]
- Mpp3 (117711599): MAGUK p55 subfamily member 3 [K24049]
- Nphs1 (117717874): nephrin [K24496]
- 117719044: myelin P2 protein [K24977]
- Slitrk1 (117705428): SLIT and NTRK-like protein 1 [K25832]
- Slitrk2 (117694672): SLIT and NTRK-like protein 2 [K25833]
- Slitrk3 (117707899): SLIT and NTRK-like protein 3 [K25834]
- Slitrk5 (117706250): SLIT and NTRK-like protein 5 [K25836]
- Slitrk6 (117704907): SLIT and NTRK-like protein 6 [K25837]
- Kirrel3 (117698951): Kirrel/Neph family protein [K25874]
- Kirrel1 (117706697): Kirrel/Neph family protein [K25874]
- Kirrel2 (117723858): Kirrel/Neph family protein [K25874]
- Ppfia2 (117696272): liprin-alpha [K26226]
- Ppfia4 (117716220): liprin-alpha-4 isoform X4 [K26226]
- Ppfia3 (117720936): liprin-alpha-3 isoform X1 [K26226]
- Ppfia1 (117724573): liprin-alpha-1 isoform X8 [K26226]
- Ppfia2 (143436155): liprin-alpha-2 isoform X1 [K26226]
- Jaml (143439112): junctional adhesion molecule-like [K28137]
- Pals2 (117720589): MAGUK p55 subfamily member 6 [K28619]
- Lrrtm4 (117714653): leucine-rich repeat transmembrane neuronal protein 4 isoform X1 [K28622]

Name of this pathway: IgSF CAM signaling - Arvicanthis niloticus (African grass rat)
KEGG pathway anu04517
